Folate polyglutamylation I

Organism: Cyanidioschyzon merolae
Source: Plant Reactome R-CME-1119617; GO: tetrahydrofolylpolyglutamate biosynthetic process (GO:0046901)

Inferred computationally, by protein orthology, from the curated rice pathway; names of forms and residue numbers follow that pathway's proteins.

Part of: Cofactor biosyntheses

Steps:

Step 1. Glycine hydroxymethyltransferase II
5,10-methylene-THF + Gly + H2O -> L-Ser + THF
Compartment: cytosol
Where:
  5,10-methylene-THF = (6R)-5,10-methylenetetrahydrofolic acid
  Gly = glycine zwitterion
  L-Ser = L-serine zwitterion
  THF = (6S)-5,6,7,8-tetrahydrofolate(2-)
Follows, from another pathway: dihydrofolate reductase (in Tetrahydrofolate biosynthesis I)